One subsystem of EMBL GEMs Sphingobacterium mizutaii DSM 11724, a genome-scale metabolic model of Sphingobacterium mizutaii DSM 11724: 15 reactions and 15 genes.
The model file names no subsystems; reactions are grouped by the subsystem or pathway that their identifiers have in BiGG, VMH, KEGG or MetaCyc, so a group may be only a fragment of its pathway.

1. 3-deoxy -D-manno-octulosonic -acid 8-phosphate synthase, EC 2.5.1.55
   D-Arabinose 5-phosphate + H2O + Phosphoenolpyruvate => 3-Deoxy-D-manno-octulosonate 8-phosphate + Phosphate  (cytosol)
   Genes: kdsA [WP_093096563_1]

2. 3-deoxy-manno-octulosonate-8-phosphatase, EC 3.1.3.45
   H2O + 3-Deoxy-D-manno-octulosonate 8-phosphate => 3-Deoxy-D-manno-2-octulosonate + Phosphate  (cytosol)
   Genes: CKW03_RS03135 [WP_093100813_1]

3. 3-deoxy-manno-octulosonate cytidylyltransferase, EC 2.7.7.38
   CTP + 3-Deoxy-D-manno-2-octulosonate => CMP-3-deoxy-D-manno-octulosonate + Diphosphate  (cytosol)
   Genes: kdsB [WP_093096273_1]

4. 3-deoxy-D-manno-octulosonic acid transferase, EC 2.4.99.12
   CMP-3-deoxy-D-manno-octulosonate + 2,3,2'3'-Tetrakis(beta-hydroxymyristoyl)-D-glucosaminyl-1,6-beta-D-glucosamine 1,4'-bisphosphate => CMP + H+ + KDO-lipid IV(A)  (cytosol)
   Genes: WP_093099684.1

5. 3-deoxy-D-manno-octulosonic acid transferase, EC 2.4.99.13
   CMP-3-deoxy-D-manno-octulosonate + KDO-lipid IV(A) => CMP + H+ + KDO(2)-lipid IV(A)  (cytosol)
   Genes: WP_093099684.1

6. Endotoxin Synthesis (lauroyl transferase), EC 2.3.1.241
   Dodecanoyl-ACP (n-C12:0ACP) + KDO(2)-lipid IV(A) => Acyl carrier protein + KDO(2)-lipid IV(A) with laurate  (cytosol)
   Genes: CKW03_RS06335 [WP_093095113_1]

7. UDP-N-acetylglucosamine acyltransferase, EC 2.3.1.129
   (R)-3-Hydroxytetradecanoyl-[acyl-carrier protein] + UDP-N-acetyl-D-glucosamine <=> Acyl carrier protein + UDP-3-O-(3-hydroxytetradecanoyl)-N-acetylglucosamine  (cytosol)
   Genes: lpxA [WP_093101087_1] or (CKW03_RS16705 [WP_079643602_1] and lpxA [WP_093101087_1])

8. UDP-3-O-acetylglucosamine deacetylase, EC 3.5.1.108
   H2O + UDP-3-O-(3-hydroxytetradecanoyl)-N-acetylglucosamine => Acetate + UDP-3-O-(3-hydroxytetradecanoyl)-D-glucosamine  (cytosol)
   Genes: WP_093101088.1

9. UDP-3-O-(3-hydroxymyristoyl)glucosamine acyltransferase, EC 2.3.1.191
   (R)-3-Hydroxytetradecanoyl-[acyl-carrier protein] + UDP-3-O-(3-hydroxytetradecanoyl)-D-glucosamine => Acyl carrier protein + H+ + UDP-2,3-bis(3-hydroxytetradecanoyl)glucosamine  (cytosol)
   Genes: lpxD [WP_093101090_1]

10. Lipid A disaccaride synthase, EC 2.4.1.182
   2,3-Bis(3-hydroxytetradecanoyl)-beta-D-glucosaminyl 1-phosphate + UDP-2,3-bis(3-hydroxytetradecanoyl)glucosamine => H+ + Lipid A Disaccharide + UDP  (cytosol)
   Genes: lpxB [WP_093096369_1]

11. Tetraacyldisaccharide 4'kinase, EC 2.7.1.130
   ATP + Lipid A Disaccharide => ADP + H+ + 2,3,2'3'-Tetrakis(beta-hydroxymyristoyl)-D-glucosaminyl-1,6-beta-D-glucosamine 1,4'-bisphosphate  (cytosol)
   Genes: lpxK [WP_093099958_1]

12. UDP-sugar hydrolase, EC 3.6.1.54
   H2O + UDP-2,3-bis(3-hydroxytetradecanoyl)glucosamine => 2 H+ + 2,3-Bis(3-hydroxytetradecanoyl)-beta-D-glucosaminyl 1-phosphate + UMP  (cytosol)
   Genes: CKW03_RS02085 [WP_093100679_1]

13. Endotoxin Synthesis (myristoyl transferase), EC 2.3.1.243
   KDO(2)-lipid IV(A) with laurate + Myristoyl-ACP (n-C14:0ACP) => Acyl carrier protein + KDO(2)-lipid (A)  (cytosol)

14. Lipid A transport via ABC system (periplasm)
   ATP [cytosol] + H2O [cytosol] + KDO(2)-lipid (A) [cytosol] => ADP [cytosol] + H+ [cytosol] + Phosphate [cytosol] + KDO(2)-lipid (A) [periplasm]
   Genes: CKW03_RS08965 [WP_093095951_1] or WP_093100199.1 or CKW03_RS02195 [WP_093100649_1]

15. Lipid A transport via vector (periplasm to extracellular)
   KDO(2)-lipid (A) [periplasm] => KDO(2)-lipid (A) [extracellular space]

Genes: CKW03_RS06335, kdsB, CKW03_RS03135, kdsA, CKW03_RS08965, WP_093100199.1, CKW03_RS02195, lpxB, WP_093099684.1, lpxK, lpxD, lpxA, CKW03_RS16705, WP_093101088.1, CKW03_RS02085

Subsystem: Lipopolysaccharide Biosynthesis / Recycling